A KEGG organism pathway
Organism: Oenanthe melanoleuca (Eastern black-eared wheatear) (Eukaryotes > Animals > Birds > Passeriformes)
The steps and any description are KEGG's general ones. This genome's genes are matched to them by orthology.

[Reaction sequence 1]
1. 3-Phospho-D-glycerate <=> 3-Phosphonooxypyruvate. 3-Phospho-D-glycerate + NAD+ <=> 3-Phosphonooxypyruvate + NADH + H+ (R01513, EC 1.1.1.95). Catalysed by D-3-phosphoglycerate dehydrogenase / 2-oxoglutarate reductase: PHGDH (130256502).
2. 3-Phosphonooxypyruvate <=> O-Phospho-L-serine. O-Phospho-L-serine + 2-Oxoglutarate <=> 3-Phosphonooxypyruvate + L-Glutamate (R04173, EC 2.6.1.52). Catalysed by phosphoserine aminotransferase: PSAT1 (130264856).
3. O-Phospho-L-serine => L-Serine. O-Phospho-L-serine + H2O <=> L-Serine + Orthophosphate (R00582, EC 3.1.3.3). Catalysed by phosphoserine phosphatase: PSPH (130260915).

[Reaction sequence 2]
1. Choline => Betaine aldehyde. Choline + Acceptor <=> Betaine aldehyde + Reduced acceptor (R01025, EC 1.1.99.1). Catalysed by choline dehydrogenase: CHDH (130258124).
2. Betaine aldehyde => Betaine. Betaine aldehyde + NAD+ + H2O <=> Betaine + NADH + 2 H+ (R02565, EC 1.2.1.8). Catalysed by aldehyde dehydrogenase family 7 member A1: ALDH7A1 (130265522). Alternatively: Betaine aldehyde + NADP+ + H2O <=> Betaine + NADPH + 2 H+ (R02566, EC 1.2.1.8). Catalysed by aldehyde dehydrogenase family 7 member A1: ALDH7A1.

[Reaction sequence 3]
1. Glycine + Lipoylprotein <=> [Protein]-S8-aminomethyldihydrolipoyllysine + CO2 (R03425, EC 1.4.4.2). Catalysed by glycine cleavage system P protein (glycine dehydrogenase): GLDC (130265650).
2. [Protein]-S8-aminomethyldihydrolipoyllysine + Tetrahydrofolate <=> Dihydrolipoylprotein + 5,10-Methylenetetrahydrofolate + Ammonia (R04125, EC 2.1.2.10). Catalysed by glycine cleavage system T protein (aminomethyltransferase): AMT (130258174).
3. Dihydrolipoylprotein => Lipoylprotein. Dihydrolipoylprotein + NAD+ <=> Lipoylprotein + NADH + H+ (R03815, EC 1.8.1.4). Catalysed by dihydrolipoyl dehydrogenase: DLD (130263377).
4. From the substrate of step 2: Glycine + Tetrahydrofolate => Ammonia + 5,10-Methylenetetrahydrofolate. Glycine + Tetrahydrofolate + NAD+ <=> 5,10-Methylenetetrahydrofolate + Ammonia + CO2 + NADH + H+ (R01221, EC 1.4.1.27). Catalysed by glycine cleavage system P protein (glycine dehydrogenase): GLDC; dihydrolipoyl dehydrogenase: DLD; glycine cleavage system T protein (aminomethyltransferase): AMT; glycine cleavage system H protein: GCSH (130257985).

[Reaction sequence 4]
1. Betaine => N,N-Dimethylglycine. Betaine + L-Homocysteine <=> N,N-Dimethylglycine + L-Methionine (R02821, EC 2.1.1.5). Catalysed by betaine-homocysteine S-methyltransferase: 130265578.
2. N,N-Dimethylglycine => Sarcosine. N,N-Dimethylglycine + Tetrahydrofolate + Electron-transferring flavoprotein <=> Sarcosine + 5,10-Methylenetetrahydrofolate + Reduced electron-transferring flavoprotein (R01565, EC 1.5.8.4). Catalysed by dimethylglycine dehydrogenase: DMGDH (130265577).
3. Sarcosine => Glycine. Sarcosine + Tetrahydrofolate + Electron-transferring flavoprotein <=> Glycine + 5,10-Methylenetetrahydrofolate + Reduced electron-transferring flavoprotein (R00611, EC 1.5.8.3). Catalysed by sarcosine dehydrogenase: SARDH (130260255).

[Reaction sequence 5]
1. L-Serine + L-Homocysteine => L-Cystathionine. L-Serine + L-Homocysteine <=> L-Cystathionine + H2O (R01290, EC 4.2.1.22). Catalysed by cystathionine beta-synthase: 130260205, 130260210.
2. L-Cystathionine <=> L-Cysteine. L-Cystathionine + H2O <=> L-Cysteine + Ammonia + 2-Oxobutanoate (R01001, EC 4.4.1.1). Catalysed by cystathionine gamma-lyase: 130256107, 130256108, 130256469.

[Reaction sequence 6]
1. L-Arginine => Guanidinoacetate. L-Arginine + Glycine <=> L-Ornithine + Guanidinoacetate (R00565, EC 2.1.4.1). Catalysed by glycine amidinotransferase: GATM (130257401).
2. Guanidinoacetate => Creatine. S-Adenosyl-L-methionine + Guanidinoacetate <=> S-Adenosyl-L-homocysteine + Creatine (R01883, EC 2.1.1.2). Catalysed by guanidinoacetate N-methyltransferase: GAMT (130264580).
3. Creatine => Phosphocreatine. ATP + Creatine <=> ADP + Phosphocreatine (R01881, EC 2.7.3.2). Catalysed by creatine kinase: CKB (130253699), CKMT1A (130257522), CKMT2 (130265056); creatine kinase M-type: CKM (130262787).
4. Phosphocreatine => Creatinine. Phosphocreatine <=> Creatinine + Orthophosphate (R07420). Non-enzymatic.

[Reaction sequence 7 (genes listed for only part of it)]
1. Betaine => N,N-Dimethylglycine. Reaction R13016. No gene is listed for this step.
2. N,N-Dimethylglycine => Sarcosine. Reaction R01565 (DMGDH), as in step 2 of reaction sequence 4.
3. Sarcosine => Glycine. Sarcosine + H2O + Oxygen <=> Glycine + Formaldehyde + Hydrogen peroxide (R00610, EC 1.5.3.1). Catalysed by sarcosine oxidase / L-pipecolate oxidase: PIPOX (130260715).
4. Glycine <=> L-Serine. 5,10-Methylenetetrahydrofolate + Glycine + H2O <=> Tetrahydrofolate + L-Serine (R00945, EC 2.1.2.1). Catalysed by glycine hydroxymethyltransferase: SHMT1 (130259261), SHMT2 (130265693).
5. L-Serine => Pyruvate. L-Serine <=> Pyruvate + Ammonia (R00220, EC 4.3.1.17, 4.3.1.19). Catalysed by threonine dehydratase: 130255118; L-serine/L-threonine ammonia-lyase: SDSL (130259656).

[Further reactions]
  L-Threonine <=> Glycine. L-Threonine <=> Glycine + Acetaldehyde (R00751, EC 4.1.2.48). Catalysed by threonine aldolase: 130260644.
  Glycine => Glyoxylate. Glycine + H2O + Oxygen <=> Glyoxylate + Ammonia + Hydrogen peroxide (R00366, EC 1.4.3.3). Catalysed by D-amino-acid oxidase: DAO (130259534).
  Glycine <=> Sarcosine. S-Adenosyl-L-methionine + Glycine <=> S-Adenosyl-L-homocysteine + Sarcosine (R00367, EC 2.1.1.20). Catalysed by glycine N-methyltransferase: GNMT (130251190).
  Glycine <=> L-2-Amino-3-oxobutanoic acid. Acetyl-CoA + Glycine <=> CoA + L-2-Amino-3-oxobutanoic acid (R00371, EC 2.3.1.29). Catalysed by glycine C-acetyltransferase: GCAT (130248466).
  Aminoacetone => Methylglyoxal. Aminoacetone + H2O + Oxygen <=> Methylglyoxal + Ammonia + Hydrogen peroxide (R02529, EC 1.4.3.21, 1.4.3.4). Catalysed by monoamine oxidase: 130250547, 130260120; primary-amine oxidase: AOC3 (130264079), 130264080, 130264087.
  Glycine <=> Glyoxylate. Glycine + 2-Oxoglutarate <=> Glyoxylate + L-Glutamate (R00372, EC 2.6.1.44). Catalysed by alanine-glyoxylate transaminase / (R)-3-amino-2-methylpropionate-pyruvate transaminase: AGXT2 (130264800); alanine-glyoxylate transaminase / serine-glyoxylate transaminase / serine-pyruvate transaminase: AGXT (130256797).
  Glycine => 5-Aminolevulinate. Succinyl-CoA + Glycine <=> 5-Aminolevulinate + CoA + CO2 (R00830, EC 2.3.1.37). Catalysed by 5-aminolevulinate synthase: ALAS1 (130258287), 130266111.
  Glycine <=> L-Allothreonine. L-Allothreonine <=> Glycine + Acetaldehyde (R06171, EC 4.1.2.48). Catalysed by threonine aldolase: 130260644.
  L-Threonine => 2-Oxobutanoate. L-Threonine <=> 2-Oxobutanoate + Ammonia (R00996, EC 4.3.1.19). Catalysed by threonine dehydratase: 130255118; L-serine/L-threonine ammonia-lyase: SDSL.
  L-Threonine => L-2-Amino-3-oxobutanoic acid. L-Threonine + NAD+ <=> L-2-Amino-3-oxobutanoic acid + NADH + H+ (R01465, EC 1.1.1.103). Catalysed by threonine 3-dehydrogenase: 130250663.
  L-Serine <=> Hydroxypyruvate. L-Serine + Pyruvate <=> Hydroxypyruvate + L-Alanine (R00585, EC 2.6.1.51). Catalysed by alanine-glyoxylate transaminase / serine-glyoxylate transaminase / serine-pyruvate transaminase: AGXT.
  L-Serine <=> Glycine. L-Serine + Glyoxylate <=> Hydroxypyruvate + Glycine (R00588, EC 2.6.1.45). Catalysed by alanine-glyoxylate transaminase / serine-glyoxylate transaminase / serine-pyruvate transaminase: AGXT.
  L-Serine <=> D-Serine (R00589, EC 5.1.1.18). Catalysed by serine racemase: SRR (130260784).
  D-Serine <=> Pyruvate. D-Serine <=> Pyruvate + Ammonia (R00221, EC 4.3.1.18). Catalysed by D-serine ammonia-lyase: 130249804.
  L-Serine => L-Cysteine. L-Serine + Hydrogen sulfide <=> L-Cysteine + H2O (R00891, EC 4.2.1.22). Catalysed by cystathionine beta-synthase: 130260205, 130260210.
  D-Glycerate <=> Hydroxypyruvate. D-Glycerate + NAD+ <=> Hydroxypyruvate + NADH + H+ (R01388, EC 1.1.1.81). Catalysed by glyoxylate/hydroxypyruvate reductase: GRHPR (130264786).
  D-Glycerate <=> Hydroxypyruvate. D-Glycerate + NADP+ <=> Hydroxypyruvate + NADPH + H+ (R01392, EC 1.1.1.79, 1.1.1.81). Catalysed by glyoxylate/hydroxypyruvate reductase: GRHPR.
  D-Glycerate => 2-Phospho-D-glycerate. D-Glycerate + ATP <=> 2-Phospho-D-glycerate + ADP (R08572, EC 2.7.1.165). Catalysed by glycerate 2-kinase: GLYCTK (130258283).
  2-Phospho-D-glycerate <=> 3-Phospho-D-glycerate (R01518, EC 5.4.2.11). Catalysed by 2,3-bisphosphoglycerate-dependent phosphoglycerate mutase: PGAM1 (130254763); bisphosphoglycerate/phosphoglycerate mutase: BPGM (130263199).

The pathway described above: Glycine, serine and threonine metabolism - Oenanthe melanoleuca (Eastern black-eared wheatear)
KEGG pathway oma00260
Class: Metabolism > Amino acid metabolism

[Modules complete in this genome]
  Serine biosynthesis, glycerate-3P => serine (M00020)
  Cysteine biosynthesis, homocysteine + serine => cysteine (M00338)
  Creatine pathway (M00047)
  Betaine biosynthesis, choline => betaine (M00555)
  Glycine cleavage system (M00621)
  Betaine metabolism, animals, betaine => glycine (M00974)
